Protein modification > phosphorylation > protein kinase (NAK)
Chlamydomonas reinhardtii, MapMan bin assignment (PLAZA 5.0)

Identifier: 18.4.13
Parent bin: Protein modification > phosphorylation

Genes assigned to this bin (1):
- CHLRE_07g323100v5 (uncharacterized protein)
